Lysine degradation - Mycobacterium burgundiense
KEGG pathway mbug00310
Organism: Mycobacterium burgundiense (Prokaryotes > Bacteria > Actinomycetota > Mycolicibacterium)
Genes are placed on KEGG's reference pathway by orthology. The organism may not use every step.
Only part of this genome's gene assignments is listed here.
Class: Metabolism > Amino acid metabolism

## Reactions
- 5-Aminopentanoate <=> 5-Oxopentanoate. 5-Aminopentanoate + 2-Oxoglutarate <=> 5-Oxopentanoate + L-Glutamate (R02274, EC 2.6.1.48). Catalysed by 4-aminobutyrate aminotransferase / (S)-3-amino-2-methylpropionate transaminase / 5-aminovalerate transaminase: gabT (MU0053_002859).
- 5-Oxopentanoate <=> Glutarate. 5-Oxopentanoate + NAD+ + H2O <=> Glutarate + NADH + H+ (R02401, EC 1.2.1.20). Catalysed by succinate-semialdehyde dehydrogenase / glutarate-semialdehyde dehydrogenase: MU0053_000676, MU0053_000805, MU0053_002881.
- Crotonoyl-CoA => (S)-3-Hydroxybutanoyl-CoA. (S)-3-Hydroxybutanoyl-CoA <=> Crotonoyl-CoA + H2O (R03026, EC 4.2.1.17). Catalysed by enoyl-CoA hydratase: MU0053_000990, MU0053_001576, MU0053_002698, MU0053_003308; 3-hydroxyacyl-CoA dehydrogenase / enoyl-CoA hydratase / 3-hydroxybutyryl-CoA epimerase: MU0053_000691.
- (S)-3-Hydroxybutanoyl-CoA <=> Acetoacetyl-CoA. (S)-3-Hydroxybutanoyl-CoA + NAD+ <=> Acetoacetyl-CoA + NADH + H+ (R01975, EC 1.1.1.35). Catalysed by 3-hydroxyacyl-CoA dehydrogenase / enoyl-CoA hydratase / 3-hydroxybutyryl-CoA epimerase: MU0053_000691.
- Acetoacetyl-CoA => Acetyl-CoA. 2 Acetyl-CoA <=> CoA + Acetoacetyl-CoA (R00238, EC 2.3.1.9). Catalysed by acetyl-CoA C-acetyltransferase: MU0053_000461, MU0053_000523, MU0053_000690, MU0053_000814, MU0053_000993, MU0053_001320, MU0053_001322, MU0053_001384, MU0053_001661, MU0053_002375, MU0053_003528, MU0053_004323, MU0053_004347, MU0053_004988, MU0053_005040.
- Enzyme N6-(dihydrolipoyl)lysine => Enzyme N6-(lipoyl)lysine. Enzyme N6-(dihydrolipoyl)lysine + NAD+ <=> Enzyme N6-(lipoyl)lysine + NADH + H+ (R07618, EC 1.8.1.4). Catalysed by dihydrolipoyl dehydrogenase: lpdA (MU0053_004031).
- 4-Trimethylammoniobutanal => 4-Trimethylammoniobutanoate. 4-Trimethylammoniobutanal + NAD+ + H2O <=> 4-Trimethylammoniobutanoate + NADH + H+ (R03283, EC 1.2.1.3). Catalysed by aldehyde dehydrogenase (NAD+): MU0053_000511, MU0053_000559, MU0053_001343, MU0053_001473, MU0053_001699, MU0053_001706, MU0053_002315, MU0053_004346, MU0053_004496, MU0053_004674, MU0053_004748, MU0053_004996, MU0053_005044.
